A KEGG organism pathway
Organism: Lentzea guizhouensis (Prokaryotes > Bacteria > Actinomycetota > Lentzea)
The steps and any description are KEGG's general ones. This genome's genes are matched to them by orthology.

Reaction sequence 1:
Step 1: Pyruvate => (S)-2-Acetolactate. (S)-2-Acetolactate + CO2 <=> 2 Pyruvate (R00226, EC 2.2.1.6). Catalysed by acetolactate synthase I/II/III large subunit: BBK82_02635, BBK82_03980, BBK82_21430, BBK82_23850, BBK82_25335, BBK82_41090; acetolactate synthase I/III small subunit: BBK82_02630, BBK82_21435.
Step 2: (S)-2-Acetolactate <=> 3-Hydroxy-3-methyl-2-oxobutanoic acid (R05071, EC 1.1.1.86). Catalysed by ketol-acid reductoisomerase: BBK82_21440.
Step 3: 3-Hydroxy-3-methyl-2-oxobutanoic acid <=> (R)-2,3-Dihydroxy-3-methylbutanoate. (R)-2,3-Dihydroxy-3-methylbutanoate + NADP+ <=> 3-Hydroxy-3-methyl-2-oxobutanoic acid + NADPH + H+ (R04440, EC 1.1.1.86). Catalysed by ketol-acid reductoisomerase: BBK82_21440.
Alternative to steps 2-3: (S)-2-Acetolactate => (R)-2,3-Dihydroxy-3-methylbutanoate. (R)-2,3-Dihydroxy-3-methylbutanoate + NADP+ <=> (S)-2-Acetolactate + NADPH + H+ (R04439, EC 1.1.1.86). Catalysed by ketol-acid reductoisomerase: BBK82_21440.
Step 4: (R)-2,3-Dihydroxy-3-methylbutanoate => 3-Methyl-2-oxobutanoic acid. (R)-2,3-Dihydroxy-3-methylbutanoate <=> 3-Methyl-2-oxobutanoic acid + H2O (R04441, EC 4.2.1.9). Catalysed by dihydroxy-acid dehydratase: BBK82_21415, BBK82_28905.
Step 5: 3-Methyl-2-oxobutanoic acid => L-Valine. L-Valine + 2-Oxoglutarate <=> 3-Methyl-2-oxobutanoic acid + L-Glutamate (R01214, EC 2.6.1.42). Catalysed by branched-chain amino acid aminotransferase: BBK82_02360.
Step 6: New starting compound: 2-Oxobutanoate => (S)-2-Aceto-2-hydroxybutanoate. Pyruvate + 2-Oxobutanoate <=> (S)-2-Aceto-2-hydroxybutanoate + CO2 (R08648, EC 2.2.1.6). Catalysed by acetolactate synthase I/II/III large subunit: BBK82_02635, BBK82_03980, BBK82_21430, BBK82_23850, BBK82_25335, BBK82_41090; acetolactate synthase I/III small subunit: BBK82_02630, BBK82_21435.
Step 7: (S)-2-Aceto-2-hydroxybutanoate <=> (R)-3-Hydroxy-3-methyl-2-oxopentanoate (R05069, EC 1.1.1.86). Catalysed by ketol-acid reductoisomerase: BBK82_21440.
Step 8: (R)-3-Hydroxy-3-methyl-2-oxopentanoate <=> (R)-2,3-Dihydroxy-3-methylpentanoate. (R)-2,3-Dihydroxy-3-methylpentanoate + NADP+ <=> (R)-3-Hydroxy-3-methyl-2-oxopentanoate + NADPH + H+ (R05068, EC 1.1.1.86). Catalysed by ketol-acid reductoisomerase: BBK82_21440.
Step 9: (R)-2,3-Dihydroxy-3-methylpentanoate => (S)-3-Methyl-2-oxopentanoic acid. (R)-2,3-Dihydroxy-3-methylpentanoate <=> (S)-3-Methyl-2-oxopentanoic acid + H2O (R05070, EC 4.2.1.9). Catalysed by dihydroxy-acid dehydratase: BBK82_21415, BBK82_28905.
Step 10: (S)-3-Methyl-2-oxopentanoic acid => L-Isoleucine. L-Isoleucine + 2-Oxoglutarate <=> (S)-3-Methyl-2-oxopentanoic acid + L-Glutamate (R02199, EC 2.6.1.42). Catalysed by branched-chain amino acid aminotransferase: BBK82_02360.

Reaction sequence 2:
Step 1: 3-Methyl-2-oxobutanoic acid + Acetyl-CoA => alpha-Isopropylmalate. alpha-Isopropylmalate + CoA <=> Acetyl-CoA + 3-Methyl-2-oxobutanoic acid + H2O (R01213, EC 2.3.3.13). Catalysed by 2-isopropylmalate synthase: BBK82_21485, BBK82_13255.
Step 2: alpha-Isopropylmalate <=> (2R,3S)-3-Isopropylmalate. alpha-Isopropylmalate <=> 2-Isopropylmaleate + H2O (R03968, EC 4.2.1.33). Catalysed by 3-isopropylmalate/(R)-2-methylmalate dehydratase small subunit: BBK82_21530. Then: (2R,3S)-3-Isopropylmalate <=> 2-Isopropylmaleate + H2O (R04001, EC 4.2.1.33). Catalysed by 3-isopropylmalate/(R)-2-methylmalate dehydratase small subunit: BBK82_21530.
Step 3: (2R,3S)-3-Isopropylmalate => 4-Methyl-2-oxopentanoate. (2R,3S)-3-Isopropylmalate + NAD+ <=> (2S)-2-Isopropyl-3-oxosuccinate + NADH + H+ (R04426, EC 1.1.1.85). Catalysed by 3-isopropylmalate dehydrogenase: BBK82_21460. Then: 4-Methyl-2-oxopentanoate + CO2 <=> (2S)-2-Isopropyl-3-oxosuccinate (R01652). Non-enzymatic.

Further reactions:
L-Threonine => 2-Oxobutanoate. L-Threonine <=> 2-Oxobutanoate + Ammonia (R00996, EC 4.3.1.19). Catalysed by threonine dehydratase: BBK82_21275, BBK82_12015, BBK82_33405, BBK82_46820.
(R)-2-Methylmalate => 2-Methylmaleate. (R)-2-Methylmalate <=> 2-Methylmaleate + H2O (R03896, EC 4.2.1.35). Catalysed by 3-isopropylmalate/(R)-2-methylmalate dehydratase small subunit: BBK82_21530.
2-Methylmaleate => D-erythro-3-Methylmalate. 2-Methylmaleate + H2O <=> D-erythro-3-Methylmalate (R03898, EC 4.2.1.35). Catalysed by 3-isopropylmalate/(R)-2-methylmalate dehydratase small subunit: BBK82_21530.
D-erythro-3-Methylmalate => 2-Oxobutanoate. 2-Oxobutanoate + CO2 + NADH + H+ <=> D-erythro-3-Methylmalate + NAD+ (R00994, EC 1.1.1.85). Catalysed by 3-isopropylmalate dehydrogenase: BBK82_21460.
L-Leucine <=> 4-Methyl-2-oxopentanoate. L-Leucine + 2-Oxoglutarate <=> 4-Methyl-2-oxopentanoate + L-Glutamate (R01090, EC 2.6.1.42). Catalysed by branched-chain amino acid aminotransferase: BBK82_02360.

The pathway described above: Valine, leucine and isoleucine biosynthesis - Lentzea guizhouensis
KEGG pathway led00290
Class: Metabolism > Amino acid metabolism

Modules complete in this genome:
Valine/isoleucine biosynthesis, pyruvate => valine / 2-oxobutanoate => isoleucine (M00019)
Isoleucine biosynthesis, threonine => 2-oxobutanoate => isoleucine (M00570)
